Organism: Populus trichocarpa
Source: MapMan bin assignment (PLAZA 5.0)

Genes assigned to this bin (2):
- LOC7486088 (phosphatidylinositol 4-kinase beta 1)
- LOC18099020 (phosphatidylinositol 4-kinase beta 1)

MapMan bin: Multi-process regulation > phosphatidylinositol and inositol phosphate system > biosynthesis > phosphatidylinositol kinase activities > phosphatidylinositol 4-kinase activities > phosphatidylinositol 4-kinase (PI4K-beta)
Identifier: 27.5.1.4.2.2
Parent bin: Multi-process regulation > phosphatidylinositol and inositol phosphate system > biosynthesis > phosphatidylinositol kinase activities > phosphatidylinositol 4-kinase activities
